Organism: Chenopodium quinoa
Source: MapMan bin assignment (MapMan store resource 546)

Alpha-beta-Tubulin heterodimer (19):
aur62000222-ra, aur62001712-ra, aur62003141-ra, aur62006568-ra, aur62007961-ra, aur62008381-ra, aur62010597-ra, aur62010672-ra, aur62015276-ra, aur62017211-ra, aur62017240-ra, aur62018378-ra, aur62020068-ra, aur62021717-ra, aur62030284-ra, aur62032724-ra, aur62033900-ra, aur62040908-ra, aur62041904-ra

Microtubule Tubulin heterodimer formation (38):
aur62016006-ra aur62008670-ra aur62021213-ra aur62034461-ra aur62004320-ra aur62023497-ra aur62030333-ra aur62035509-ra aur62020189-ra aur62033335-ra aur62008123-ra aur62025574-ra aur62038364-ra aur62040965-ra aur62006625-ra aur62030290-ra aur62020886-ra aur62020887-ra aur62018195-ra aur62038682-ra aur62028354-ra aur62001591-ra aur62009479-ra aur62033324-ra aur62018540-ra
aur62023158-ra aur62018531-ra aur62002609-ra aur62036017-ra aur62018128-ra aur62004452-ra aur62031989-ra aur62015335-ra aur62018375-ra aur62028702-ra aur62000278-ra aur62030032-ra aur62025351-ra

Kinesin microtubule-based motor protein activities (84):
aur62000714-ra, aur62000829-ra, aur62000867-ra, aur62000952-ra, aur62001858-ra, aur62002162-ra, aur62003324-ra, aur62003419-ra, aur62003657-ra, aur62003690-ra, aur62004228-ra, aur62005016-ra, aur62005109-ra, aur62005145-ra, aur62005249-ra, aur62006204-ra, aur62007655-ra, aur62008729-ra, aur62009653-ra, aur62010389-ra, aur62010531-ra, aur62010684-ra, aur62010998-ra, aur62011421-ra, aur62012585-ra,
aur62013620-ra, aur62014259-ra, aur62014346-ra, aur62014424-ra, aur62014616-ra, aur62015327-ra, aur62015547-ra, aur62015634-ra, aur62015938-ra, aur62016257-ra, aur62016459-ra, aur62016639-ra, aur62016829-ra, aur62017159-ra, aur62017198-ra, aur62017366-ra, aur62017965-ra, aur62018001-ra, aur62018516-ra, aur62019089-ra, aur62019160-ra, aur62020903-ra, aur62021508-ra, aur62024474-ra, aur62025320-ra,
aur62025508-ra, aur62025894-ra, aur62026063-ra, aur62028320-ra, aur62029238-ra, aur62029422-ra, aur62029862-ra, aur62030350-ra, aur62032174-ra, aur62034573-ra, aur62034678-ra, aur62035009-ra, aur62035645-ra, aur62036619-ra, aur62036931-ra, aur62037015-ra, aur62037459-ra, aur62037929-ra, aur62038481-ra, aur62038808-ra, aur62040369-ra, aur62040394-ra, aur62040551-ra, aur62040671-ra, aur62040731-ra,
aur62040836-ra, aur62040990-ra, aur62041025-ra, aur62041481-ra, aur62041773-ra, aur62042369-ra, aur62042933-ra, aur62042975-ra, aur62043234-ra

Microtubule dynamics (38):
aur62004894-ra, aur62001438-ra, aur62020498-ra, aur62031511-ra, aur62033406-ra, aur62005377-ra, aur62042920-ra, aur62019078-ra, aur62030689-ra, aur62003934-ra, aur62019029-ra, aur62000554-ra, aur62009927-ra, aur62007905-ra, aur62002248-ra, aur62009069-ra, aur62001058-ra, aur62019740-ra, aur62002353-ra, aur62012393-ra, aur62006906-ra, aur62015458-ra, aur62040021-ra, aur62036333-ra, aur62011033-ra,
aur62014040-ra, aur62003088-ra, aur62020599-ra, aur62008385-ra, aur62021713-ra, aur62014336-ra, aur62015708-ra, aur62043036-ra, aur62010731-ra, aur62036579-ra, aur62023831-ra, aur62038252-ra, aur62031165-ra

MapMan bin: Cytoskeleton organisation > microtubular network
Identifier: 20.1
Parent bin: Cytoskeleton organisation
Child terms with annotated genes: Cytoskeleton organisation > microtubular network > alpha-beta-Tubulin heterodimer (19); Cytoskeleton organisation > microtubular network > microtubule Tubulin heterodimer formation (38); Cytoskeleton organisation > microtubular network > Kinesin microtubule-based motor protein activities (84); Cytoskeleton organisation > microtubular network > microtubule dynamics (38)
